MapMan bin: DNA damage response > homologous recombination repair (HR) > DNA resection MRE11-RAD50-NBS1 (MRN) complex > component NBS1
Species: Lonicera japonica
Database: MapMan bin assignment (PLAZA 5.0)
Identifier: 14.3.3.3
Parent bin: DNA damage response > homologous recombination repair (HR) > DNA resection MRE11-RAD50-NBS1 (MRN) complex

Genes assigned to this bin (1):
- Lj4A249G52
